# Lysosome - Pieris brassicae (large cabbage white)
KEGG pathway pbx04142
Organism: Pieris brassicae (large cabbage white) (Eukaryotes > Animals > Insects > Lepidoptera)
Derived from the reference map by orthology, which does not show that the pathway is active here.
Class: Cellular Processes > Transport and catabolism

Genes:
- Chc (123713585): clathrin heavy chain [K04646]
- AP-2alpha (123709304): AP-2 complex subunit alpha [K11824]
- AP-2mu (123709874): AP-2 complex subunit mu isoform X1 [K11826]
- AP-2sigma (123720447): AP-2 complex subunit sigma isoform X1 [K11827]
- garnet (123717753): AP-3 complex subunit delta [K12396]
- rb (123706951): AP-3 complex subunit beta-2 [K12397]
- carmine (123707340): AP-3 complex subunit mu-1 isoform X1 [K12398]
- or (123718890): AP-3 complex subunit sigma-1 isoform X1 [K12399]
- Blos1 (123709898): biogenesis of lysosome-related organelles complex 1 subunit 1 [K20185]
- Blos2 (123709232): biogenesis of lysosome-related organelles complex 1 subunit 2 [K16750]
- Muted (123716458): biogenesis of lysosome-related organelles complex 1 subunit 5 [K20187]
- 123714015: uncharacterized protein LOC123714015 [K20188]
- Snap29 (123710009): synaptosomal-associated protein 29 [K08509]
- 123708277: formylglycine-generating enzyme [K13444; EC 1.8.3.7]
- AP-1gamma (123708408): AP-1 complex subunit gamma-1 isoform X1 [K12391]
- AP-1-2beta (123713199): AP-1 complex subunit beta-1 isoform X1 [K12392]
- AP-1mu (123714095): AP-1 complex subunit mu-1 [K12393]
- AP-1sigma (123709140): AP-1 complex subunit sigma-2 isoform X1 [K12394]
- 123719176: spatacsin isoform X1 [K19026]
- Sptz (123715909): zinc finger FYVE domain-containing protein 26 homolog isoform X1 [K19027]
- Vps29 (123710294): vacuolar protein sorting-associated protein 29 [K18467]
- Vps35 (123707255): vacuolar protein sorting-associated protein 35 isoform X1 [K18468]
- Vps26 (123706570): vacuolar protein sorting-associated protein 26B-like [K18466]
- Rab7 (123707544): ras-related protein Rab-7a [K07897; EC 3.6.5.2]
- 123707408: uncharacterized protein LOC123707408 [K23282]
- 123714390: V-type proton ATPase catalytic subunit A [K02145; EC 7.1.2.2]
- Vha55 (123720029): V-type proton ATPase subunit B [K02147]
- Vha44 (123710978): V-type proton ATPase subunit C [K02148]
- 123707598: V-type proton ATPase subunit D-like [K02149]
- 123714572: V-type proton ATPase subunit D [K02149]
- Vha26 (123710198): V-type proton ATPase subunit E [K02150]
- Vha14-1 (123711152): V-type proton ATPase subunit F [K02151]
- Vha13 (123714556): V-type proton ATPase subunit G [K02152]
- VhaSFD (123712832): V-type proton ATPase subunit H isoform X1 [K02144]
- Vha100-2 (123707949): V-type proton ATPase 116 kDa subunit a1 [K02154]
- 123710656: V-type proton ATPase 116 kDa subunit a1-like [K02154]
- Vha100-1 (123710886): V-type proton ATPase 116 kDa subunit a1 isoform X1 [K02154]
- 123718537: V-type proton ATPase 116 kDa subunit a1-like [K02154]
- VhaPPA1-1 (123714560): V-type proton ATPase 21 kDa proteolipid subunit [K03661]
- VATPc (123711060): V-type proton ATPase 16 kDa proteolipid subunit [K02155]
- VhaAC39-1 (123712603): V-type proton ATPase subunit d [K02146]
- 123718080: V-type proton ATPase subunit e 2-like [K02153]
- Rbcn-3A (123706679): dmX-like protein 2 isoform X1 [K24155]
- rogdi (123710994): protein rogdi [K24628]
- Rbcn-3B (123719014): WD repeat-containing protein 7-like isoform X1 [K24738]
- mtd (123706846): oxidation resistance protein 1 isoform X1 [K25442]
- 123720394: lysosome-associated membrane glycoprotein 5 isoform X1 [K28774]
- 123708285: CD63 antigen-like [K06497]
- 123708325: CD63 antigen-like isoform X1 [K06497]
- 123708394: CD63 antigen-like [K06497]
- 123708595: CD63 antigen-like [K06497]
- Vamp7 (123710748): vesicle-associated membrane protein 7 [K08515]
- Arl8 (123711620): ADP-ribosylation factor-like protein 8 [K07955]
- Vps16A (123708653): vacuolar protein sorting-associated protein 16 homolog [K20180]
- dor (123708554): vacuolar protein sorting-associated protein 18 homolog [K20181]
- car (123709583): vacuolar protein sorting-associated protein 33A [K20182]
- Vps39 (123709250): vam6/Vps39-like protein [K20183]
- lt (123712047): vacuolar protein sorting-associated protein 41 homolog [K20184]
- 123707523: kxDL motif-containing protein CG10681 [K20818]
- BORCS5 (123717267): BLOC-1-related complex subunit 5 isoform X1 [K20819]
- BORCS6 (123712714): BLOC-1-related complex subunit 6 [K20820]
- BORCS7 (123714293): uncharacterized protein LOC123714293 [K20821]
- 123714262: BLOC-1-related complex subunit 8 homolog [K20822]
- TOR1 (123712825): serine/threonine-protein kinase mTOR-like [K07203; EC 2.7.11.1]
- mTor (123713832): serine/threonine-protein kinase mTOR [K07203; EC 2.7.11.1]
- raptor (123712070): regulatory-associated protein of mTOR [K07204]
- Lst8 (123709764): target of rapamycin complex subunit lst8 isoform X1 [K08266]
- RagA-B (123717773): ras-related GTP-binding protein A isoform X1 [K16185]
- RagC-D (123716569): ras-related GTP-binding protein C [K16186]
- Lamtor1 (123717879): uncharacterized protein LOC123717879 [K20397]
- Lamtor2 (123717215): ragulator complex protein LAMTOR2 homolog [K20398]
- Lamtor3 (123713856): ragulator complex protein LAMTOR3 homolog [K04370]
- 123707097: MTOR-associated protein MEAK7 isoform X1 [K27947]
- anchor (123709368): integral membrane protein GPR155 isoform X1 [K28455]
- FIG4 (123720478): polyphosphoinositide phosphatase [K22913; EC 3.1.3.-]
- 123707631: heparan-alpha-glucosaminide N-acetyltransferase-like [K10532; EC 2.3.1.78]
- Hgsnat (123711209): heparan-alpha-glucosaminide N-acetyltransferase [K10532; EC 2.3.1.78]
- 123710042: mucolipin-3-like [K04994]
- 123710203: lysosomal-associated transmembrane protein 4A [K12387]
- Cln7 (123713658): major facilitator superfamily domain-containing protein 8 isoform X1 [K12307]
- ClC-b (123711653): H(+)/Cl(-) exchange transporter 7 isoform X1 [K05016]
- 123709106: osteopetrosis-associated transmembrane protein 1 [K23863]
- 123713127: two pore channel protein 1-like isoform X1 [K16896]
- Npc1a (123713504): NPC intracellular cholesterol transporter 1 isoform X1 [K12385]
- 123709682: ecdysteroid-regulated 16 kDa protein-like [K13443]
- 123710938: uncharacterized protein LOC123710938 [K13443]
- 123710995: uncharacterized protein LOC123710995 [K13443]
- 123716424: NPC intracellular cholesterol transporter 2-like [K13443]
- 123713820: cholesterol transporter ABCA5-like isoform X1 [K05648]
- Vps13 (123711163): vacuolar protein sorting-associated protein 13 isoform X1 [K19525]
- 123720752: vacuolar protein sorting-associated protein 13A-like [K19525]
- Osbp (123709222): oxysterol-binding protein 1 isoform X1 [K20456]
- 123714059: oxysterol-binding protein-related protein 1 isoform X1 [K20174]
- 123706637: uncharacterized protein LOC123706637 isoform X1 [K20463]
- Ent2 (123708008): equilibrative nucleoside transporter 1 isoform X1 [K15014]
- Ent1 (123720499): equilibrative nucleoside transporter 3 [K15014]
- 123710602: proton-coupled amino acid transporter-like protein pathetic isoform X1 [K14209]
- 123710970: proton-coupled amino acid transporter-like protein pathetic isoform X1 [K14209]
- 123711235: proton-coupled amino acid transporter-like protein CG1139 isoform X1 [K14209]
- 123711267: proton-coupled amino acid transporter-like protein CG1139 [K14209]
- 123712361: proton-coupled amino acid transporter-like protein pathetic [K14209]
- 123712368: proton-coupled amino acid transporter-like protein pathetic isoform X1 [K14209]
- 123712542: proton-coupled amino acid transporter-like protein pathetic isoform X1 [K14209]
- 123714159: proton-coupled amino acid transporter-like protein pathetic isoform X1 [K14209]
- 123718448: proton-coupled amino acid transporter-like protein CG1139 isoform X1 [K14209]
- 123718522: proton-coupled amino acid transporter-like protein CG1139 isoform X1 [K14209]
- 123718554: proton-coupled amino acid transporter-like protein CG1139 [K14209]
- 123718633: proton-coupled amino acid transporter-like protein CG1139 [K14209]
- path (123718640): proton-coupled amino acid transporter-like protein pathetic [K14209]
- 123718709: proton-coupled amino acid transporter-like protein CG1139 isoform X1 [K14209]
- 123718943: proton-coupled amino acid transporter-like protein CG1139 [K14209]
- 123720624: proton-coupled amino acid transporter-like protein pathetic isoform X1 [K14209]
- 123720782: proton-coupled amino acid transporter-like protein pathetic [K14209]
- Ctns (123714743): cystinosin homolog isoform X1 [K12386]
- 123709203: putative inorganic phosphate cotransporter [K12301]
- MFS10 (123709482): sialin [K12301]
- Picot (123710187): putative inorganic phosphate cotransporter isoform X1 [K12301]
- 123710297: putative inorganic phosphate cotransporter isoform X1 [K12301]
- CtsB (123708335): cathepsin B [K01363; EC 3.4.22.1]
- CatD (123719730): lysosomal aspartic protease [K01379; EC 3.4.23.5]
- 123711896: cysteine proteinase 1-like [K01373; EC 3.4.22.41]
- Bcp (123720857): cathepsin L isoform X1 [K01365; EC 3.4.22.15]
- 123709466: lysosomal alpha-glucosidase-like [K12316; EC 3.2.1.20]
- 123709675: lysosomal acid glucosylceramidase-like isoform X1 [K01201; EC 3.2.1.45]
- 123709935: lysosomal acid glucosylceramidase-like [K01201; EC 3.2.1.45]
- 123712386: lysosomal acid glucosylceramidase-like [K01201; EC 3.2.1.45]
- 123712387: lysosomal acid glucosylceramidase-like [K01201; EC 3.2.1.45]
- 123711249: alpha-N-acetylgalactosaminidase isoform X1 [K01204; EC 3.2.1.49]
- 123709597: beta-glucuronidase isoform X1 [K01195; EC 3.2.1.31]
- 123711190: tissue alpha-L-fucosidase-like [K01206; EC 3.2.1.51]
- 123711369: tissue alpha-L-fucosidase-like isoform X1 [K01206; EC 3.2.1.51]
- Hexo2 (123711825): chitooligosaccharidolytic beta-N-acetylglucosaminidase [K12373; EC 3.2.1.52]
- 123716128: beta-hexosaminidase subunit alpha-like isoform X1 [K12373; EC 3.2.1.52]
- 123716129: beta-hexosaminidase subunit beta-like isoform X1 [K12373; EC 3.2.1.52]
- 123716130: beta-hexosaminidase subunit beta-like [K12373; EC 3.2.1.52]
- Hexo1 (123720031): chitooligosaccharidolytic beta-N-acetylglucosaminidase [K12373; EC 3.2.1.52]
- beta-Man (123720277): beta-mannosidase [K01192; EC 3.2.1.25]
- 123715638: lysosomal alpha-mannosidase-like [K12311; EC 3.2.1.24]
- 123712352: arylsulfatase I [K01135; EC 3.1.6.12]
- 123712893: N-acetylglucosamine-6-sulfatase-like [K01137; EC 3.1.6.14]
- Ids (123710639): iduronate 2-sulfatase [K01136; EC 3.1.6.13]
- Sgsh (123712038): LOW QUALITY PROTEIN: N-sulphoglucosamine sulphohydrolase [K01565; EC 3.10.1.1]
- 123708545: lipase 3-like [K01052; EC 3.1.1.13]
- 123711842: lipase 3-like [K01052; EC 3.1.1.13]
- 123718770: lipase 3-like [K01052; EC 3.1.1.13]
- 123706731: phospholipase A2 group XV-like [K06129; EC 3.1.1.5]
- DNaseII (123707318): deoxyribonuclease-2-alpha [K01158; EC 3.1.22.1]
- 123717904: prostatic acid phosphatase-like [K14410; EC 3.1.3.2]
- 123716713: sphingomyelin phosphodiesterase isoform X1 [K12350; EC 3.1.4.12]
- 123711135: N(4)-(Beta-N-acetylglucosaminyl)-L-asparaginase- like [K01444; EC 3.5.1.26]
- Ppt2 (123708821): lysosomal thioesterase PPT2 homolog [K01074; EC 3.1.2.22]
- Ppt1 (123712477): palmitoyl-protein thioesterase 1 [K01074; EC 3.1.2.22]
